Regulon: augustus_masked-scaffold5089-abinit-gene-1.7 targets (part 8 of 8)
Species: Eragrostis tef
Database: PlantRegMap
Method: promoter scan with the factor's binding motif, no further support

Genes with the motif in their promoter, continued:
maker-scaffold97-augustus-gene-0.19, maker-scaffold97-snap-gene-2.25, maker-scaffold9716-snap-gene-0.21, maker-scaffold972-snap-gene-0.38, maker-scaffold972-snap-gene-1.27, maker-scaffold9725-augustus-gene-0.25, maker-scaffold9725-snap-gene-0.28, maker-scaffold973-augustus-gene-1.22, maker-scaffold973-augustus-gene-3.36, maker-scaffold973-snap-gene-1.27, maker-scaffold973-snap-gene-1.29, maker-scaffold973-snap-gene-3.40, maker-scaffold973-snap-gene-3.41, maker-scaffold9734-augustus-gene-0.11, maker-scaffold9738-augustus-gene-0.22, maker-scaffold974-augustus-gene-1.32, maker-scaffold974-snap-gene-0.52, maker-scaffold9749-augustus-gene-0.10, maker-scaffold975-augustus-gene-0.30, maker-scaffold975-augustus-gene-0.32, maker-scaffold9750-snap-gene-0.53, maker-scaffold9750-snap-gene-0.55, maker-scaffold9753-snap-gene-0.8, maker-scaffold976-snap-gene-0.6, maker-scaffold9768-augustus-gene-0.37,
maker-scaffold977-augustus-gene-0.31, maker-scaffold9774-snap-gene-0.21, maker-scaffold9775-snap-gene-0.39, maker-scaffold9784-augustus-gene-0.9, maker-scaffold9786-augustus-gene-0.31, maker-scaffold9786-snap-gene-0.46, maker-scaffold9806-snap-gene-0.35, maker-scaffold981-augustus-gene-0.30, maker-scaffold981-snap-gene-1.38, maker-scaffold981-snap-gene-2.44, maker-scaffold982-augustus-gene-0.40, maker-scaffold982-snap-gene-0.44, maker-scaffold9823-augustus-gene-0.14, maker-scaffold983-augustus-gene-0.31, maker-scaffold983-augustus-gene-0.33, maker-scaffold983-augustus-gene-0.36, maker-scaffold9831-snap-gene-0.21, maker-scaffold9839-augustus-gene-0.27, maker-scaffold984-snap-gene-1.45, maker-scaffold984-snap-gene-1.51, maker-scaffold9846-snap-gene-0.29, maker-scaffold9854-augustus-gene-0.5, maker-scaffold9869-augustus-gene-0.22, maker-scaffold9869-augustus-gene-0.23, maker-scaffold9869-snap-gene-0.32,
maker-scaffold9878-snap-gene-0.13, maker-scaffold9896-augustus-gene-0.29, maker-scaffold9896-augustus-gene-1.37, maker-scaffold9896-snap-gene-1.41, maker-scaffold9896-snap-gene-1.42, maker-scaffold99-snap-gene-0.40, maker-scaffold990-snap-gene-0.42, maker-scaffold991-snap-gene-0.27, maker-scaffold991-snap-gene-1.30, maker-scaffold991-snap-gene-1.31, maker-scaffold9910-augustus-gene-0.16, maker-scaffold9915-augustus-gene-0.7, maker-scaffold9926-snap-gene-0.63, maker-scaffold9927-augustus-gene-0.21, maker-scaffold993-snap-gene-0.23, maker-scaffold9947-snap-gene-0.31, maker-scaffold9952-augustus-gene-0.13, maker-scaffold9972-augustus-gene-0.44, maker-scaffold9972-augustus-gene-0.45, maker-scaffold9972-augustus-gene-0.47, maker-scaffold9972-augustus-gene-1.41, maker-scaffold9978-augustus-gene-0.44, maker-scaffold9992-snap-gene-0.43, snap_masked-C8369629-abinit-gene-0.0, snap_masked-C8370137-abinit-gene-0.1,
snap_masked-C8423447-abinit-gene-0.1, snap_masked-C8486335-abinit-gene-0.1, snap_masked-C8506019-abinit-gene-0.1, snap_masked-C8517413-abinit-gene-0.1, snap_masked-C8533791-abinit-gene-0.2, snap_masked-scaffold1-abinit-gene-0.8, snap_masked-scaffold1001-abinit-gene-1.9, snap_masked-scaffold1003-abinit-gene-0.23, snap_masked-scaffold1004-abinit-gene-1.19, snap_masked-scaffold1004-abinit-gene-1.25, snap_masked-scaffold101-abinit-gene-0.11, snap_masked-scaffold101-abinit-gene-0.21, snap_masked-scaffold10111-abinit-gene-0.2, snap_masked-scaffold10155-abinit-gene-0.1, snap_masked-scaffold10161-abinit-gene-0.24, snap_masked-scaffold10177-abinit-gene-0.5, snap_masked-scaffold10219-abinit-gene-0.25, snap_masked-scaffold1022-abinit-gene-0.20, snap_masked-scaffold1028-abinit-gene-0.10, snap_masked-scaffold1030-abinit-gene-0.18, snap_masked-scaffold10318-abinit-gene-0.17, snap_masked-scaffold1039-abinit-gene-2.27, snap_masked-scaffold10391-abinit-gene-0.7, snap_masked-scaffold10442-abinit-gene-0.3, snap_masked-scaffold10508-abinit-gene-0.9,
snap_masked-scaffold1051-abinit-gene-0.19, snap_masked-scaffold1051-abinit-gene-0.29, snap_masked-scaffold1051-abinit-gene-0.45, snap_masked-scaffold1054-abinit-gene-0.25, snap_masked-scaffold10598-abinit-gene-0.18, snap_masked-scaffold1068-abinit-gene-0.13, snap_masked-scaffold10721-abinit-gene-0.12, snap_masked-scaffold1075-abinit-gene-0.24, snap_masked-scaffold1088-abinit-gene-0.3, snap_masked-scaffold10916-abinit-gene-0.21, snap_masked-scaffold1098-abinit-gene-2.20, snap_masked-scaffold11062-abinit-gene-0.18, snap_masked-scaffold11065-abinit-gene-0.6, snap_masked-scaffold11106-abinit-gene-1.10, snap_masked-scaffold1118-abinit-gene-1.13, snap_masked-scaffold1118-abinit-gene-1.20, snap_masked-scaffold1118-abinit-gene-2.20, snap_masked-scaffold11304-abinit-gene-0.5, snap_masked-scaffold11367-abinit-gene-0.26, snap_masked-scaffold1137-abinit-gene-1.15, snap_masked-scaffold1142-abinit-gene-1.20, snap_masked-scaffold11438-abinit-gene-0.19, snap_masked-scaffold1145-abinit-gene-0.12, snap_masked-scaffold1146-abinit-gene-1.23, snap_masked-scaffold11490-abinit-gene-0.9,
snap_masked-scaffold115-abinit-gene-1.35, snap_masked-scaffold11546-abinit-gene-0.24, snap_masked-scaffold1171-abinit-gene-0.15, snap_masked-scaffold1171-abinit-gene-1.19, snap_masked-scaffold11723-abinit-gene-0.6, snap_masked-scaffold118-abinit-gene-1.33, snap_masked-scaffold1182-abinit-gene-0.13, snap_masked-scaffold1182-abinit-gene-0.21, snap_masked-scaffold11836-abinit-gene-0.29, snap_masked-scaffold1197-abinit-gene-0.30, snap_masked-scaffold12-abinit-gene-0.27, snap_masked-scaffold12082-abinit-gene-0.12, snap_masked-scaffold121-abinit-gene-0.10, snap_masked-scaffold1215-abinit-gene-0.27, snap_masked-scaffold1219-abinit-gene-0.18, snap_masked-scaffold1245-abinit-gene-0.12, snap_masked-scaffold1278-abinit-gene-0.21, snap_masked-scaffold1278-abinit-gene-3.15, snap_masked-scaffold1280-abinit-gene-1.23, snap_masked-scaffold1287-abinit-gene-0.17, snap_masked-scaffold1287-abinit-gene-1.6, snap_masked-scaffold1288-abinit-gene-0.8, snap_masked-scaffold12897-abinit-gene-0.9, snap_masked-scaffold130-abinit-gene-2.12, snap_masked-scaffold130-abinit-gene-3.10,
snap_masked-scaffold1304-abinit-gene-1.25, snap_masked-scaffold13228-abinit-gene-0.14, snap_masked-scaffold1325-abinit-gene-1.34, snap_masked-scaffold13328-abinit-gene-0.1, snap_masked-scaffold1342-abinit-gene-0.11, snap_masked-scaffold13443-abinit-gene-0.1, snap_masked-scaffold1345-abinit-gene-0.26, snap_masked-scaffold1346-abinit-gene-0.23, snap_masked-scaffold1346-abinit-gene-2.16, snap_masked-scaffold1361-abinit-gene-1.42, snap_masked-scaffold1361-abinit-gene-2.14, snap_masked-scaffold1383-abinit-gene-1.4, snap_masked-scaffold140-abinit-gene-0.12, snap_masked-scaffold1404-abinit-gene-0.11, snap_masked-scaffold1422-abinit-gene-1.29, snap_masked-scaffold1429-abinit-gene-3.19, snap_masked-scaffold1430-abinit-gene-0.30, snap_masked-scaffold1438-abinit-gene-0.17, snap_masked-scaffold14423-abinit-gene-0.4, snap_masked-scaffold1449-abinit-gene-0.4, snap_masked-scaffold1452-abinit-gene-0.19, snap_masked-scaffold1464-abinit-gene-0.22, snap_masked-scaffold1476-abinit-gene-0.27, snap_masked-scaffold1495-abinit-gene-0.6, snap_masked-scaffold1510-abinit-gene-1.22,
snap_masked-scaffold1518-abinit-gene-0.24, snap_masked-scaffold15194-abinit-gene-0.6, snap_masked-scaffold1528-abinit-gene-0.19, snap_masked-scaffold1528-abinit-gene-0.21, snap_masked-scaffold1532-abinit-gene-0.16, snap_masked-scaffold15347-abinit-gene-0.9, snap_masked-scaffold1535-abinit-gene-0.12, snap_masked-scaffold1543-abinit-gene-0.27, snap_masked-scaffold1550-abinit-gene-0.13, snap_masked-scaffold15525-abinit-gene-0.7, snap_masked-scaffold1575-abinit-gene-0.7, snap_masked-scaffold1575-abinit-gene-0.8, snap_masked-scaffold1585-abinit-gene-1.39, snap_masked-scaffold159-abinit-gene-1.29, snap_masked-scaffold15917-abinit-gene-0.8, snap_masked-scaffold16029-abinit-gene-0.14, snap_masked-scaffold1603-abinit-gene-0.23, snap_masked-scaffold1607-abinit-gene-1.5, snap_masked-scaffold16127-abinit-gene-0.1, snap_masked-scaffold1641-abinit-gene-1.31, snap_masked-scaffold16480-abinit-gene-0.0, snap_masked-scaffold16480-abinit-gene-0.1, snap_masked-scaffold16480-abinit-gene-0.2, snap_masked-scaffold16480-abinit-gene-0.3, snap_masked-scaffold165-abinit-gene-0.21,
snap_masked-scaffold16561-abinit-gene-0.3, snap_masked-scaffold1675-abinit-gene-1.3, snap_masked-scaffold169-abinit-gene-0.15, snap_masked-scaffold16948-abinit-gene-0.5, snap_masked-scaffold1697-abinit-gene-0.18, snap_masked-scaffold17078-abinit-gene-0.5, snap_masked-scaffold17111-abinit-gene-0.0, snap_masked-scaffold1732-abinit-gene-1.14, snap_masked-scaffold17330-abinit-gene-0.10, snap_masked-scaffold1748-abinit-gene-0.3, snap_masked-scaffold1751-abinit-gene-1.10, snap_masked-scaffold1769-abinit-gene-1.11, snap_masked-scaffold1770-abinit-gene-1.25, snap_masked-scaffold1783-abinit-gene-1.13, snap_masked-scaffold1787-abinit-gene-0.18, snap_masked-scaffold17871-abinit-gene-0.0, snap_masked-scaffold1798-abinit-gene-0.17, snap_masked-scaffold181-abinit-gene-1.43, snap_masked-scaffold1850-abinit-gene-2.18, snap_masked-scaffold1882-abinit-gene-1.14, snap_masked-scaffold1892-abinit-gene-1.13, snap_masked-scaffold1892-abinit-gene-1.19, snap_masked-scaffold18960-abinit-gene-0.1, snap_masked-scaffold18963-abinit-gene-0.4, snap_masked-scaffold1913-abinit-gene-0.22,
snap_masked-scaffold1936-abinit-gene-0.11, snap_masked-scaffold1942-abinit-gene-1.27, snap_masked-scaffold1946-abinit-gene-0.26, snap_masked-scaffold1956-abinit-gene-0.2, snap_masked-scaffold1958-abinit-gene-0.29, snap_masked-scaffold1977-abinit-gene-0.10, snap_masked-scaffold1984-abinit-gene-0.15, snap_masked-scaffold2003-abinit-gene-0.17, snap_masked-scaffold20056-abinit-gene-0.0, snap_masked-scaffold20108-abinit-gene-0.2, snap_masked-scaffold202-abinit-gene-2.29, snap_masked-scaffold203-abinit-gene-0.24, snap_masked-scaffold203-abinit-gene-1.21, snap_masked-scaffold2033-abinit-gene-0.22, snap_masked-scaffold2035-abinit-gene-0.6, snap_masked-scaffold2036-abinit-gene-0.17, snap_masked-scaffold2037-abinit-gene-0.17, snap_masked-scaffold20501-abinit-gene-0.1, snap_masked-scaffold2092-abinit-gene-0.22, snap_masked-scaffold21-abinit-gene-0.27, snap_masked-scaffold21-abinit-gene-1.21, snap_masked-scaffold21-abinit-gene-2.15, snap_masked-scaffold21-abinit-gene-3.24, snap_masked-scaffold2112-abinit-gene-0.17, snap_masked-scaffold2116-abinit-gene-1.17,
snap_masked-scaffold2117-abinit-gene-1.11, snap_masked-scaffold2117-abinit-gene-1.17, snap_masked-scaffold212-abinit-gene-0.13, snap_masked-scaffold2121-abinit-gene-1.13, snap_masked-scaffold2133-abinit-gene-0.13, snap_masked-scaffold2133-abinit-gene-1.17, snap_masked-scaffold2136-abinit-gene-0.27, snap_masked-scaffold2155-abinit-gene-1.29, snap_masked-scaffold2162-abinit-gene-0.25, snap_masked-scaffold2172-abinit-gene-0.11, snap_masked-scaffold2176-abinit-gene-0.26, snap_masked-scaffold2192-abinit-gene-1.18, snap_masked-scaffold21924-abinit-gene-0.1, snap_masked-scaffold21989-abinit-gene-0.2, snap_masked-scaffold22-abinit-gene-1.17, snap_masked-scaffold2236-abinit-gene-1.38, snap_masked-scaffold226-abinit-gene-0.20, snap_masked-scaffold2301-abinit-gene-0.25, snap_masked-scaffold2301-abinit-gene-1.31, snap_masked-scaffold2318-abinit-gene-1.29, snap_masked-scaffold2320-abinit-gene-0.25, snap_masked-scaffold2340-abinit-gene-0.13, snap_masked-scaffold2340-abinit-gene-0.19, snap_masked-scaffold2344-abinit-gene-0.16, snap_masked-scaffold2352-abinit-gene-0.19,
snap_masked-scaffold2371-abinit-gene-0.25, snap_masked-scaffold2371-abinit-gene-0.32, snap_masked-scaffold2393-abinit-gene-0.21, snap_masked-scaffold2411-abinit-gene-0.7, snap_masked-scaffold2421-abinit-gene-1.12, snap_masked-scaffold2428-abinit-gene-1.16, snap_masked-scaffold2443-abinit-gene-4.17, snap_masked-scaffold2452-abinit-gene-1.37, snap_masked-scaffold246-abinit-gene-0.11, snap_masked-scaffold2469-abinit-gene-1.6, snap_masked-scaffold2477-abinit-gene-0.7, snap_masked-scaffold2490-abinit-gene-0.18, snap_masked-scaffold2522-abinit-gene-0.16, snap_masked-scaffold2525-abinit-gene-0.12, snap_masked-scaffold2532-abinit-gene-0.12, snap_masked-scaffold2533-abinit-gene-1.14, snap_masked-scaffold2543-abinit-gene-0.3, snap_masked-scaffold2551-abinit-gene-0.11, snap_masked-scaffold2558-abinit-gene-0.9, snap_masked-scaffold256-abinit-gene-1.22, snap_masked-scaffold2578-abinit-gene-0.25, snap_masked-scaffold2615-abinit-gene-2.19, snap_masked-scaffold2615-abinit-gene-2.29, snap_masked-scaffold2638-abinit-gene-0.16, snap_masked-scaffold2654-abinit-gene-0.13,
snap_masked-scaffold2658-abinit-gene-0.15, snap_masked-scaffold2662-abinit-gene-3.5, snap_masked-scaffold2696-abinit-gene-0.18, snap_masked-scaffold2698-abinit-gene-0.15, snap_masked-scaffold2700-abinit-gene-0.19, snap_masked-scaffold2707-abinit-gene-0.13, snap_masked-scaffold2714-abinit-gene-1.18, snap_masked-scaffold2727-abinit-gene-0.12, snap_masked-scaffold2745-abinit-gene-1.5, snap_masked-scaffold2760-abinit-gene-1.32, snap_masked-scaffold2778-abinit-gene-1.7, snap_masked-scaffold2779-abinit-gene-1.21, snap_masked-scaffold282-abinit-gene-1.23, snap_masked-scaffold2828-abinit-gene-0.24, snap_masked-scaffold2850-abinit-gene-0.18, snap_masked-scaffold2855-abinit-gene-0.22, snap_masked-scaffold2871-abinit-gene-2.17, snap_masked-scaffold2871-abinit-gene-2.19, snap_masked-scaffold2871-abinit-gene-3.14, snap_masked-scaffold2894-abinit-gene-0.18, snap_masked-scaffold2897-abinit-gene-0.14, snap_masked-scaffold2903-abinit-gene-0.16, snap_masked-scaffold2904-abinit-gene-0.34, snap_masked-scaffold2905-abinit-gene-0.11, snap_masked-scaffold2908-abinit-gene-0.7,
snap_masked-scaffold2922-abinit-gene-0.22, snap_masked-scaffold2932-abinit-gene-0.23, snap_masked-scaffold2950-abinit-gene-1.21, snap_masked-scaffold2957-abinit-gene-0.11, snap_masked-scaffold2995-abinit-gene-0.17, snap_masked-scaffold2995-abinit-gene-0.26, snap_masked-scaffold3056-abinit-gene-0.10, snap_masked-scaffold3091-abinit-gene-1.24, snap_masked-scaffold3097-abinit-gene-0.14, snap_masked-scaffold3110-abinit-gene-0.14, snap_masked-scaffold3114-abinit-gene-0.24, snap_masked-scaffold3116-abinit-gene-0.22, snap_masked-scaffold3117-abinit-gene-0.23, snap_masked-scaffold3121-abinit-gene-0.2, snap_masked-scaffold313-abinit-gene-0.20, snap_masked-scaffold3130-abinit-gene-0.24, snap_masked-scaffold3159-abinit-gene-0.24, snap_masked-scaffold3179-abinit-gene-0.13, snap_masked-scaffold3196-abinit-gene-0.17, snap_masked-scaffold3203-abinit-gene-2.25, snap_masked-scaffold3204-abinit-gene-0.27, snap_masked-scaffold3210-abinit-gene-1.22, snap_masked-scaffold322-abinit-gene-0.18, snap_masked-scaffold3223-abinit-gene-0.26, snap_masked-scaffold3231-abinit-gene-0.33,
snap_masked-scaffold3258-abinit-gene-0.17, snap_masked-scaffold326-abinit-gene-2.11, snap_masked-scaffold33-abinit-gene-0.5, snap_masked-scaffold3323-abinit-gene-0.34, snap_masked-scaffold337-abinit-gene-1.11, snap_masked-scaffold3389-abinit-gene-1.11, snap_masked-scaffold3399-abinit-gene-0.6, snap_masked-scaffold3400-abinit-gene-3.22, snap_masked-scaffold3414-abinit-gene-0.5, snap_masked-scaffold343-abinit-gene-0.40, snap_masked-scaffold3445-abinit-gene-0.9, snap_masked-scaffold3453-abinit-gene-0.13, snap_masked-scaffold346-abinit-gene-0.9, snap_masked-scaffold346-abinit-gene-1.20, snap_masked-scaffold3460-abinit-gene-2.11, snap_masked-scaffold3463-abinit-gene-0.12, snap_masked-scaffold3487-abinit-gene-0.19, snap_masked-scaffold3514-abinit-gene-0.4, snap_masked-scaffold3521-abinit-gene-0.5, snap_masked-scaffold3548-abinit-gene-3.18, snap_masked-scaffold3548-abinit-gene-3.31, snap_masked-scaffold3548-abinit-gene-3.32, snap_masked-scaffold3572-abinit-gene-0.18, snap_masked-scaffold3578-abinit-gene-3.20, snap_masked-scaffold3616-abinit-gene-0.21,
snap_masked-scaffold362-abinit-gene-1.30, snap_masked-scaffold3634-abinit-gene-0.31, snap_masked-scaffold3668-abinit-gene-0.13, snap_masked-scaffold3692-abinit-gene-0.33, snap_masked-scaffold3701-abinit-gene-0.16, snap_masked-scaffold3706-abinit-gene-0.26, snap_masked-scaffold3736-abinit-gene-0.15, snap_masked-scaffold3764-abinit-gene-0.20, snap_masked-scaffold3771-abinit-gene-0.28, snap_masked-scaffold3774-abinit-gene-1.32, snap_masked-scaffold378-abinit-gene-0.12, snap_masked-scaffold3785-abinit-gene-0.29, snap_masked-scaffold3816-abinit-gene-0.18, snap_masked-scaffold3818-abinit-gene-1.22, snap_masked-scaffold383-abinit-gene-0.11, snap_masked-scaffold3838-abinit-gene-1.12, snap_masked-scaffold3842-abinit-gene-1.19, snap_masked-scaffold3851-abinit-gene-0.18, snap_masked-scaffold3851-abinit-gene-2.16, snap_masked-scaffold3858-abinit-gene-0.28, snap_masked-scaffold388-abinit-gene-0.15, snap_masked-scaffold389-abinit-gene-2.27, snap_masked-scaffold3958-abinit-gene-1.13, snap_masked-scaffold3960-abinit-gene-0.3, snap_masked-scaffold3965-abinit-gene-1.26,
snap_masked-scaffold3971-abinit-gene-0.41, snap_masked-scaffold3979-abinit-gene-1.10, snap_masked-scaffold398-abinit-gene-1.46, snap_masked-scaffold399-abinit-gene-0.16, snap_masked-scaffold399-abinit-gene-1.17, snap_masked-scaffold3991-abinit-gene-0.4, snap_masked-scaffold3997-abinit-gene-1.27, snap_masked-scaffold3997-abinit-gene-1.31, snap_masked-scaffold4-abinit-gene-1.29, snap_masked-scaffold4009-abinit-gene-0.32, snap_masked-scaffold4012-abinit-gene-1.20, snap_masked-scaffold4090-abinit-gene-0.9, snap_masked-scaffold4107-abinit-gene-1.18, snap_masked-scaffold416-abinit-gene-1.20, snap_masked-scaffold4186-abinit-gene-0.14, snap_masked-scaffold4210-abinit-gene-0.23, snap_masked-scaffold4222-abinit-gene-0.17, snap_masked-scaffold4286-abinit-gene-1.7, snap_masked-scaffold4289-abinit-gene-0.24, snap_masked-scaffold4327-abinit-gene-0.19, snap_masked-scaffold433-abinit-gene-2.42, snap_masked-scaffold4391-abinit-gene-0.14, snap_masked-scaffold4407-abinit-gene-0.13, snap_masked-scaffold4458-abinit-gene-0.8, snap_masked-scaffold4531-abinit-gene-0.18,
snap_masked-scaffold4539-abinit-gene-0.1, snap_masked-scaffold4546-abinit-gene-0.18, snap_masked-scaffold4546-abinit-gene-0.25, snap_masked-scaffold458-abinit-gene-0.26, snap_masked-scaffold458-abinit-gene-2.17, snap_masked-scaffold4609-abinit-gene-0.33, snap_masked-scaffold4636-abinit-gene-1.28, snap_masked-scaffold4674-abinit-gene-0.27, snap_masked-scaffold4689-abinit-gene-0.11, snap_masked-scaffold4747-abinit-gene-0.7, snap_masked-scaffold4749-abinit-gene-0.31, snap_masked-scaffold4798-abinit-gene-0.25, snap_masked-scaffold48-abinit-gene-0.21, snap_masked-scaffold4829-abinit-gene-1.11, snap_masked-scaffold4856-abinit-gene-0.16, snap_masked-scaffold4866-abinit-gene-0.22, snap_masked-scaffold4883-abinit-gene-0.9, snap_masked-scaffold489-abinit-gene-1.46, snap_masked-scaffold4891-abinit-gene-0.7, snap_masked-scaffold4918-abinit-gene-0.11, snap_masked-scaffold4918-abinit-gene-0.16, snap_masked-scaffold4918-abinit-gene-0.18, snap_masked-scaffold4930-abinit-gene-0.34, snap_masked-scaffold4946-abinit-gene-1.15, snap_masked-scaffold4952-abinit-gene-0.27,
snap_masked-scaffold4959-abinit-gene-2.21, snap_masked-scaffold498-abinit-gene-0.15, snap_masked-scaffold4982-abinit-gene-0.29, snap_masked-scaffold5-abinit-gene-0.13, snap_masked-scaffold5002-abinit-gene-0.12, snap_masked-scaffold5009-abinit-gene-0.23, snap_masked-scaffold5018-abinit-gene-0.20, snap_masked-scaffold5020-abinit-gene-1.14, snap_masked-scaffold5020-abinit-gene-1.26, snap_masked-scaffold5033-abinit-gene-0.9, snap_masked-scaffold5081-abinit-gene-0.18, snap_masked-scaffold515-abinit-gene-0.28, snap_masked-scaffold5205-abinit-gene-0.14, snap_masked-scaffold5275-abinit-gene-0.15, snap_masked-scaffold5286-abinit-gene-0.22, snap_masked-scaffold532-abinit-gene-0.11, snap_masked-scaffold5322-abinit-gene-1.16, snap_masked-scaffold5339-abinit-gene-0.24, snap_masked-scaffold535-abinit-gene-0.29, snap_masked-scaffold5388-abinit-gene-0.17, snap_masked-scaffold5389-abinit-gene-0.13, snap_masked-scaffold5398-abinit-gene-0.23, snap_masked-scaffold5435-abinit-gene-1.8, snap_masked-scaffold5436-abinit-gene-0.22, snap_masked-scaffold5446-abinit-gene-0.30,
snap_masked-scaffold5458-abinit-gene-2.12, snap_masked-scaffold5473-abinit-gene-1.3, snap_masked-scaffold548-abinit-gene-1.8, snap_masked-scaffold5498-abinit-gene-0.14, snap_masked-scaffold55-abinit-gene-0.11, snap_masked-scaffold5522-abinit-gene-0.24, snap_masked-scaffold5565-abinit-gene-0.24, snap_masked-scaffold560-abinit-gene-0.9, snap_masked-scaffold5601-abinit-gene-2.13, snap_masked-scaffold5617-abinit-gene-2.12, snap_masked-scaffold5619-abinit-gene-0.25, snap_masked-scaffold5709-abinit-gene-0.19, snap_masked-scaffold5714-abinit-gene-1.21, snap_masked-scaffold5747-abinit-gene-0.14, snap_masked-scaffold5772-abinit-gene-0.10, snap_masked-scaffold5775-abinit-gene-0.6, snap_masked-scaffold5780-abinit-gene-1.31, snap_masked-scaffold58-abinit-gene-0.19, snap_masked-scaffold5804-abinit-gene-1.31, snap_masked-scaffold5812-abinit-gene-0.8, snap_masked-scaffold585-abinit-gene-0.13, snap_masked-scaffold5851-abinit-gene-1.26, snap_masked-scaffold5858-abinit-gene-0.8, snap_masked-scaffold5866-abinit-gene-1.14, snap_masked-scaffold588-abinit-gene-0.12,
snap_masked-scaffold589-abinit-gene-1.6, snap_masked-scaffold5907-abinit-gene-1.25, snap_masked-scaffold5931-abinit-gene-0.15, snap_masked-scaffold5937-abinit-gene-0.9, snap_masked-scaffold5977-abinit-gene-0.9, snap_masked-scaffold6005-abinit-gene-0.8, snap_masked-scaffold6016-abinit-gene-0.3, snap_masked-scaffold6023-abinit-gene-1.19, snap_masked-scaffold6051-abinit-gene-0.14, snap_masked-scaffold6059-abinit-gene-0.12, snap_masked-scaffold6210-abinit-gene-0.11, snap_masked-scaffold6227-abinit-gene-0.5, snap_masked-scaffold6231-abinit-gene-0.20, snap_masked-scaffold6238-abinit-gene-0.20, snap_masked-scaffold6255-abinit-gene-1.19, snap_masked-scaffold630-abinit-gene-2.24, snap_masked-scaffold630-abinit-gene-2.26, snap_masked-scaffold6345-abinit-gene-1.11, snap_masked-scaffold6371-abinit-gene-0.2, snap_masked-scaffold6371-abinit-gene-0.9, snap_masked-scaffold6375-abinit-gene-0.5, snap_masked-scaffold6382-abinit-gene-0.11, snap_masked-scaffold6383-abinit-gene-1.21, snap_masked-scaffold6383-abinit-gene-1.25, snap_masked-scaffold6418-abinit-gene-0.34,
snap_masked-scaffold6472-abinit-gene-1.26, snap_masked-scaffold6512-abinit-gene-1.11, snap_masked-scaffold6551-abinit-gene-0.24, snap_masked-scaffold6604-abinit-gene-0.16, snap_masked-scaffold664-abinit-gene-2.24, snap_masked-scaffold6641-abinit-gene-0.11, snap_masked-scaffold6648-abinit-gene-0.19, snap_masked-scaffold6656-abinit-gene-0.11, snap_masked-scaffold676-abinit-gene-0.30, snap_masked-scaffold6769-abinit-gene-0.20, snap_masked-scaffold683-abinit-gene-0.19, snap_masked-scaffold6837-abinit-gene-0.12, snap_masked-scaffold687-abinit-gene-0.4, snap_masked-scaffold6890-abinit-gene-0.19, snap_masked-scaffold6906-abinit-gene-0.5, snap_masked-scaffold6916-abinit-gene-0.10, snap_masked-scaffold6918-abinit-gene-1.16, snap_masked-scaffold694-abinit-gene-0.1, snap_masked-scaffold6973-abinit-gene-0.20, snap_masked-scaffold6974-abinit-gene-0.7, snap_masked-scaffold6983-abinit-gene-0.4, snap_masked-scaffold7009-abinit-gene-1.31, snap_masked-scaffold7019-abinit-gene-0.13, snap_masked-scaffold7028-abinit-gene-0.31, snap_masked-scaffold7030-abinit-gene-0.19,
snap_masked-scaffold7048-abinit-gene-0.23, snap_masked-scaffold707-abinit-gene-0.20, snap_masked-scaffold7115-abinit-gene-0.12, snap_masked-scaffold712-abinit-gene-0.11, snap_masked-scaffold7145-abinit-gene-0.16, snap_masked-scaffold7145-abinit-gene-0.18, snap_masked-scaffold725-abinit-gene-0.24, snap_masked-scaffold725-abinit-gene-0.27, snap_masked-scaffold727-abinit-gene-0.19, snap_masked-scaffold7340-abinit-gene-0.9, snap_masked-scaffold7345-abinit-gene-0.13, snap_masked-scaffold735-abinit-gene-0.28, snap_masked-scaffold736-abinit-gene-0.6, snap_masked-scaffold7388-abinit-gene-0.26, snap_masked-scaffold7408-abinit-gene-0.14, snap_masked-scaffold7449-abinit-gene-0.2, snap_masked-scaffold7456-abinit-gene-0.8, snap_masked-scaffold7493-abinit-gene-0.6, snap_masked-scaffold7538-abinit-gene-0.11, snap_masked-scaffold7545-abinit-gene-0.31, snap_masked-scaffold7562-abinit-gene-0.25, snap_masked-scaffold759-abinit-gene-0.29, snap_masked-scaffold759-abinit-gene-1.28, snap_masked-scaffold7619-abinit-gene-0.30, snap_masked-scaffold7631-abinit-gene-1.23,
snap_masked-scaffold7644-abinit-gene-0.5, snap_masked-scaffold770-abinit-gene-0.20, snap_masked-scaffold7707-abinit-gene-1.28, snap_masked-scaffold7765-abinit-gene-0.34, snap_masked-scaffold7779-abinit-gene-0.6, snap_masked-scaffold784-abinit-gene-0.12, snap_masked-scaffold7842-abinit-gene-0.12, snap_masked-scaffold787-abinit-gene-0.27, snap_masked-scaffold7878-abinit-gene-0.27, snap_masked-scaffold7881-abinit-gene-0.9, snap_masked-scaffold800-abinit-gene-1.8, snap_masked-scaffold8050-abinit-gene-0.29, snap_masked-scaffold806-abinit-gene-0.11, snap_masked-scaffold808-abinit-gene-0.11, snap_masked-scaffold8096-abinit-gene-0.35, snap_masked-scaffold8105-abinit-gene-0.11, snap_masked-scaffold8164-abinit-gene-0.14, snap_masked-scaffold8213-abinit-gene-0.13, snap_masked-scaffold8249-abinit-gene-0.13, snap_masked-scaffold828-abinit-gene-0.21, snap_masked-scaffold8314-abinit-gene-0.16, snap_masked-scaffold8404-abinit-gene-0.21, snap_masked-scaffold8418-abinit-gene-0.3, snap_masked-scaffold8455-abinit-gene-0.10, snap_masked-scaffold846-abinit-gene-0.17,
snap_masked-scaffold8505-abinit-gene-0.8, snap_masked-scaffold8521-abinit-gene-0.4, snap_masked-scaffold8538-abinit-gene-0.11, snap_masked-scaffold854-abinit-gene-0.31, snap_masked-scaffold8545-abinit-gene-0.26, snap_masked-scaffold857-abinit-gene-0.15, snap_masked-scaffold8604-abinit-gene-0.6, snap_masked-scaffold8753-abinit-gene-0.18, snap_masked-scaffold879-abinit-gene-1.18, snap_masked-scaffold8817-abinit-gene-0.14, snap_masked-scaffold882-abinit-gene-1.29, snap_masked-scaffold8825-abinit-gene-0.19, snap_masked-scaffold883-abinit-gene-2.26, snap_masked-scaffold8940-abinit-gene-0.6, snap_masked-scaffold895-abinit-gene-0.31, snap_masked-scaffold8964-abinit-gene-0.25, snap_masked-scaffold8977-abinit-gene-0.7, snap_masked-scaffold900-abinit-gene-0.14, snap_masked-scaffold9087-abinit-gene-0.29, snap_masked-scaffold9092-abinit-gene-0.29, snap_masked-scaffold9112-abinit-gene-0.16, snap_masked-scaffold9128-abinit-gene-0.7, snap_masked-scaffold9172-abinit-gene-0.8, snap_masked-scaffold9191-abinit-gene-0.7, snap_masked-scaffold9240-abinit-gene-0.16,
snap_masked-scaffold925-abinit-gene-1.32, snap_masked-scaffold925-abinit-gene-4.4, snap_masked-scaffold9440-abinit-gene-0.4, snap_masked-scaffold9480-abinit-gene-0.11, snap_masked-scaffold9483-abinit-gene-0.8, snap_masked-scaffold9501-abinit-gene-0.8, snap_masked-scaffold955-abinit-gene-2.20, snap_masked-scaffold955-abinit-gene-2.36, snap_masked-scaffold9576-abinit-gene-0.7, snap_masked-scaffold9586-abinit-gene-0.9, snap_masked-scaffold9589-abinit-gene-0.17, snap_masked-scaffold9640-abinit-gene-0.19, snap_masked-scaffold968-abinit-gene-0.20, snap_masked-scaffold9716-abinit-gene-0.8, snap_masked-scaffold979-abinit-gene-0.31, snap_masked-scaffold981-abinit-gene-0.19, snap_masked-scaffold985-abinit-gene-1.14, snap_masked-scaffold9869-abinit-gene-1.5, snap_masked-scaffold9896-abinit-gene-0.27, snap_masked-scaffold99-abinit-gene-0.25, snap_masked-scaffold9912-abinit-gene-0.18
